Organism: Oryza sativa Japonica Group
Source: MapMan bin assignment (MapMan store resource 541)

Genes assigned to this bin (2):
- LOC4332575 (exonuclease DPD1, chloroplastic/mitochondrial)
- LOC4337047 (exonuclease DPD1, chloroplastic/mitochondrial)

MapMan bin: Chromatin organisation > organelle machinery > DNA homeostasis > DNA exonuclease (DPD1)
Identifier: 12.7.3.1
Parent bin: Chromatin organisation > organelle machinery > DNA homeostasis
